One subsystem of Gut microbiome atlas model msp_0723, a genome-scale metabolic model of unclassified Clostridiales 5 (metagenomic species pangenome msp_0723): 8 reactions.
The model file names no subsystems; reactions are grouped by the subsystem or pathway that their identifiers have in BiGG, VMH, KEGG or MetaCyc, so a group may be only a fragment of its pathway.

1. Oxalosuccinate:NADP+ oxidoreductase (decarboxylating), EC 1.1.1.42
   H+ + Oxalosuccinate → CO2 + 2-Oxoglutarate  (cytosol)

2. Pyruvate:carbon-dioxide ligase (ADP-forming), EC 6.4.1.1
   ATP + Pyruvate + H2CO3 ⇌ ADP + Phosphate + Oxaloacetate + H+  (cytosol)

3. Citrate oxaloacetate-lyase ((pro-3S)-CH2COO- -> acetyl-CoA), EC 2.3.3.1, 2.3.3.3, 4.1.3.7
   H2O + Acetyl-CoA + Oxaloacetate → CoA + H+ + Citrate  (cytosol)

4. citrate hydro-lyase, EC 4.2.1.3, 4.2.1.4
   Citrate ⇌ H2O + cis-Aconitate  (cytosol)

5. isocitrate hydro-lyase, EC 4.2.1.3
   Isocitrate ⇌ H2O + cis-Aconitate  (cytosol)

6. (S)-Malate hydro-lyase, EC 4.2.1.2
   L-Malate ⇌ H2O + Fumarate  (cytosol)

7. Succinate:ubiquinone oxidoreductase, EC 1.3.5.1
   Succinate + Q ⇌ Fumarate + QH2  (cytosol)

8. Isocitrate:NADP+ oxidoreductase (decarboxylating), EC 1.1.1.42
   NADPH + H+ + Oxalosuccinate → NADP + Isocitrate  (cytosol)

Subsystem: Citrate cycle (TCA cycle)